Pathway: Histidine metabolism - Komagataeibacter europaeus
KEGG pathway keu00340
Organism: Komagataeibacter europaeus (Prokaryotes > Bacteria > Alphaproteobacteria > Komagataeibacter)
Derived from the reference map by orthology, which does not show that the pathway is active here.
Only part of this genome's gene assignments is listed here.
Class: Metabolism > Amino acid metabolism

Histidine biosynthesis, PRPP => histidine (module M00026, complete in this genome)
1) 5-Phospho-alpha-D-ribose 1-diphosphate <=> 1-(5-Phospho-D-ribosyl)-ATP. 1-(5-Phospho-D-ribosyl)-ATP + Diphosphate <=> ATP + 5-Phospho-alpha-D-ribose 1-diphosphate (R01071, EC 2.4.2.17). Catalysed by ATP phosphoribosyltransferase: hisG (S101446_01840).
2) 1-(5-Phospho-D-ribosyl)-ATP => Phosphoribosyl-AMP. 1-(5-Phospho-D-ribosyl)-ATP + H2O <=> Phosphoribosyl-AMP + Diphosphate (R04035, EC 3.6.1.31). Catalysed by phosphoribosyl-ATP pyrophosphohydrolase: hisE (S101446_01786), S101446_02508.
3) Phosphoribosyl-AMP => 5-(5-Phospho-D-ribosylaminoformimino)-1-(5-phosphoribosyl)-imidazole-4-carboxamide. Phosphoribosyl-AMP + H2O <=> 5-(5-Phospho-D-ribosylaminoformimino)-1-(5-phosphoribosyl)-imidazole-4-carboxamide (R04037, EC 3.5.4.19). Catalysed by phosphoribosyl-AMP cyclohydrolase: hisI (S101446_01029).
4) 5-(5-Phospho-D-ribosylaminoformimino)-1-(5-phosphoribosyl)-imidazole-4-carboxamide <=> N-(5'-Phospho-D-1'-ribulosylformimino)-5-amino-1-(5''-phospho-D-ribosyl)-4-imidazolecarboxamide (R04640, EC 5.3.1.16). Catalysed by phosphoribosylformimino-5-aminoimidazole carboxamide ribotide isomerase: hisA (S101446_01784).
5) N-(5'-Phospho-D-1'-ribulosylformimino)-5-amino-1-(5''-phospho-D-ribosyl)-4-imidazolecarboxamide => D-erythro-1-(Imidazol-4-yl)glycerol 3-phosphate. N-(5'-Phospho-D-1'-ribulosylformimino)-5-amino-1-(5''-phospho-D-ribosyl)-4-imidazolecarboxamide + L-Glutamine <=> D-erythro-1-(Imidazol-4-yl)glycerol 3-phosphate + 1-(5'-Phosphoribosyl)-5-amino-4-imidazolecarboxamide + L-Glutamate (R04558, EC 4.3.2.10). Catalysed by imidazole glycerol-phosphate synthase subunit HisF: hisF (S101446_01785); imidazole glycerol-phosphate synthase subunit HisH: hisH (S101446_01783).
6) D-erythro-1-(Imidazol-4-yl)glycerol 3-phosphate => 3-(Imidazol-4-yl)-2-oxopropyl phosphate. D-erythro-1-(Imidazol-4-yl)glycerol 3-phosphate <=> 3-(Imidazol-4-yl)-2-oxopropyl phosphate + H2O (R03457, EC 4.2.1.19). Catalysed by imidazoleglycerol-phosphate dehydratase: hisB (S101446_01781).
7) 3-(Imidazol-4-yl)-2-oxopropyl phosphate <=> L-Histidinol phosphate. L-Histidinol phosphate + 2-Oxoglutarate <=> 3-(Imidazol-4-yl)-2-oxopropyl phosphate + L-Glutamate (R03243, EC 2.6.1.9). Catalysed by histidinol-phosphate aminotransferase: hisC (S101446_00286), S101446_02548.
8) L-Histidinol phosphate => L-Histidinol. L-Histidinol phosphate + H2O <=> L-Histidinol + Orthophosphate (R03013, EC 3.1.3.15). Catalysed by histidinol-phosphatase: S101446_00924.
9) L-Histidinol => L-Histidinal. L-Histidinol + NAD+ <=> L-Histidinal + NADH + H+ (R03012, EC 1.1.1.23). Catalysed by histidinol dehydrogenase: hisD (S101446_00267), S101446_01841.
10) L-Histidinal => L-Histidine. L-Histidinal + H2O + NAD+ <=> L-Histidine + NADH + H+ (R01163, EC 1.1.1.23). Catalysed by histidinol dehydrogenase: hisD, S101446_01841.

Histidine degradation, histidine => N-formiminoglutamate => glutamate (module M00045, complete in this genome)
1) L-Histidine => Urocanate. L-Histidine <=> Urocanate + Ammonia (R01168, EC 4.3.1.3). Catalysed by histidine ammonia-lyase: hutH (S101446_00281), S101446_00765, S101446_00767, S101446_00781.
2) Urocanate => 4-Imidazolone-5-propanoate. 4-Imidazolone-5-propanoate <=> Urocanate + H2O (R02914, EC 4.2.1.49). Catalysed by urocanate hydratase: hutU (S101446_00280), S101446_00777.
3) 4-Imidazolone-5-propanoate => N-Formimino-L-glutamate. 4-Imidazolone-5-propanoate + H2O <=> N-Formimino-L-glutamate (R02288, EC 3.5.2.7). Catalysed by imidazolonepropionase: hutI (S101446_00262).
4) N-Formimino-L-glutamate => N-Formyl-L-glutamate. N-Formimino-L-glutamate + H2O <=> N-Formyl-L-glutamate + Ammonia (R02286, EC 3.5.3.13). Catalysed by formimidoylglutamate deiminase: hutF (S101446_00263).
5) N-Formyl-L-glutamate => L-Glutamate. N-Formyl-L-glutamate + H2O <=> Formate + L-Glutamate (R00525, EC 3.5.1.68). Catalysed by N-formylglutamate deformylase: hutG (S101446_00264).

Further reactions
  L-Glutamate + L-Cysteine => gamma-L-Glutamyl-L-cysteine. ATP + L-Glutamate + L-Cysteine <=> ADP + Orthophosphate + gamma-L-Glutamyl-L-cysteine (R00894, EC 6.3.2.2). Catalysed by glutamate---cysteine ligase: gshA (S101446_01018).
  Imidazole-4-acetaldehyde => Imidazole-4-acetate. Imidazole-4-acetaldehyde + NAD+ + H2O <=> Imidazole-4-acetate + NADH + H+ (R04065, EC 1.2.1.3). Catalysed by aldehyde dehydrogenase (NAD+): S101446_00292.
  N-Methylhistamine => Methylimidazole acetaldehyde. N-Methylhistamine + H2O + Oxygen <=> Methylimidazole acetaldehyde + Ammonia + Hydrogen peroxide (R04674, EC 1.4.3.4). Catalysed by monoamine oxidase: aofH (S101446_00214), S101446_00419.

Modules complete in this genome
  Histidine biosynthesis, PRPP => histidine (M00026)
  Histidine degradation, histidine => N-formiminoglutamate => glutamate (M00045)
